A KEGG organism pathway
Organism: Anopheles funestus (African malaria mosquito) (Eukaryotes > Animals > Insects > Diptera)
Genes are placed on KEGG's reference pathway by orthology. The organism may not use every step.

[Reactions]
  OPC8-CoA => trans-2-Enoyl-OPC8-CoA. OPC8-CoA + FAD <=> trans-2-Enoyl-OPC8-CoA + FADH2 (R07888, EC 1.3.3.6). Catalysed by acyl-CoA oxidase: 125766203, Acox3 (125766228), 125767963, 125767964, 125770015.
  OPC6-CoA => trans-2-Enoyl-OPC6-CoA. OPC6-CoA + FAD <=> trans-2-Enoyl-OPC6-CoA + FADH2 (R07892, EC 1.3.3.6). Catalysed by acyl-CoA oxidase: 125766203, Acox3, 125767963, 125767964, 125770015.
  OPC4-CoA => trans-2-Enoyl-OPC4-CoA. OPC4-CoA + FAD <=> trans-2-Enoyl-OPC4-CoA + FADH2 (R07896, EC 1.3.3.6). Catalysed by acyl-CoA oxidase: 125766203, Acox3, 125767963, 125767964, 125770015.
  Phosphatidylcholine => (9Z,12Z,15Z)-Octadecatrienoic acid. Phosphatidylcholine + H2O <=> 1-Acyl-sn-glycero-3-phosphocholine + (9Z,12Z,15Z)-Octadecatrienoic acid (R07859, EC 3.1.1.4). Catalysed by secretory phospholipase A2: 125766548, GXIVsPLA2 (125766901), 125768727, 125768728, 125771556; calcium-independent phospholipase A2: iPLA2-VIA (125770428).

The pathway described above: alpha-Linolenic acid metabolism - Anopheles funestus (African malaria mosquito)
KEGG pathway afun00592
Class: Metabolism > Lipid metabolism
